Secondary metabolism > phenolics > flavonoid biosynthesis > anthocyanidins > anthocyanidin reductase
Acer truncatum, MapMan bin assignment (PLAZA 5.0)

Identifier: 9.2.2.10.3
Parent bin: Secondary metabolism > phenolics > flavonoid biosynthesis > anthocyanidins

Genes assigned to this bin (1):
- Atru.chr10.2045
